A KEGG organism pathway
Organism: Numida meleagris (helmeted guineafowl) (Eukaryotes > Animals > Birds > Galliformes)
Projected from a reference pathway through KEGG orthologs, so not all of it need apply to this organism.

[Interactions and regulation (reference wiring, genes placed by orthology)]
  INS activates INSR.
  INSR activates IRS1 group (IRS1, IRS4, IRS2, 110391172 [IRS2]) by phosphorylation.
  IRS1 group activates PIK3CB group (PIK3CB, PIK3CA, PIK3CD, PIK3R2, PIK3R1, PIK3R3).
  PIK3CB group activates PRKCZ and PDPK1 via Phosphatidylinositol-3,4,5-trisphosphate.
  PDPK1 activates AKT3/AKT1 by phosphorylation.
  PDPK1 activates PRKCZ by phosphorylation.
  AKT3/AKT1 activates PDE3B by phosphorylation.
  AKT3/AKT1 inhibits GSK3B by phosphorylation.
  AKT3/AKT1 acts indirectly on PPP1CB group (PPP1CB, PPP1CA, PPP1CC, PPP1R3A, PPP1R3B, PPP1R3C, PPP1R3D, 110387098 [PPP1R3], 110404563 [PPP1R3]).
  GSK3B inhibits GYS2 by phosphorylation.
  GYS2 activates Starch.
  PPP1CB group inhibits PHKG1 group (PHKG1, CALM2, CALM1, CALML4, PHKA1, PHKB, PHKA2, 110392216 [CALM]) by dephosphorylation.
  PPP1CB group activates GYS2 by dephosphorylation.
  PHKG1 group activates PYGB/PYGL by phosphorylation.
  PYGB/PYGL inhibits Starch.
  PDE3B inhibits 3',5'-Cyclic AMP.
  3',5'-Cyclic AMP activates PRKACB group (PRKACB, PRKAR2B, PRKAR2A, PRKAR1B, PRKAR1A).

[Genes]
  INS (110400779): insulin [K04526]
  INSR (110389023): insulin receptor [K04527; EC 2.7.10.1]
  IRS1 (110397421): insulin receptor substrate 1 [K16172]
  110391172: insulin receptor substrate 2-like [K07187]
  IRS4 (110403269): insulin receptor substrate 4 [K07187]
  IRS2 (110407441): insulin receptor substrate 2 [K07187]
  PIK3R2 (110388756): phosphatidylinositol 3-kinase regulatory subunit beta [K02649]
  PIK3R1 (110389564): phosphatidylinositol 3-kinase regulatory subunit alpha isoform X1 [K02649]
  PIK3R3 (110402756): phosphatidylinositol 3-kinase regulatory subunit gamma [K02649]
  PIK3CB (110397252): phosphatidylinositol 4,5-bisphosphate 3-kinase catalytic subunit beta isoform [K00922; EC 2.7.1.153]
  PIK3CA (110398160): phosphatidylinositol 4,5-bisphosphate 3-kinase catalytic subunit alpha isoform [K00922; EC 2.7.1.153]
  PIK3CD (110408755): phosphatidylinositol 4,5-bisphosphate 3-kinase catalytic subunit delta isoform [K00922; EC 2.7.1.153]
  PDPK1 (110405647): 3-phosphoinositide-dependent protein kinase 1 isoform X1 [K06276; EC 2.7.11.1]
  AKT3 (110396620): RAC-gamma serine/threonine-protein kinase isoform X1 [K04456; EC 2.7.11.1]
  AKT1 (110400745): RAC-alpha serine/threonine-protein kinase [K04456; EC 2.7.11.1]
  GSK3B (110399222): glycogen synthase kinase-3 beta [K03083; EC 2.7.11.26]
  GYS2 (110396288): glycogen [starch] synthase, liver [K00693; EC 2.4.1.11]
  PPP1CB (110396314): serine/threonine-protein phosphatase PP1-beta catalytic subunit isoform X1 [K06269; EC 3.1.3.16]
  PPP1CA (110400859): serine/threonine-protein phosphatase PP1-alpha catalytic subunit [K06269; EC 3.1.3.16]
  PPP1CC (110406337): serine/threonine-protein phosphatase PP1-gamma catalytic subunit [K06269; EC 3.1.3.16]
  110387098: protein phosphatase 1 regulatory subunit 3C-B-like [K07189]
  PPP1R3A (110392303): protein phosphatase 1 regulatory subunit 3A [K07189]
  PPP1R3B (110398572): protein phosphatase 1 regulatory subunit 3B [K07189]
  PPP1R3C (110400325): protein phosphatase 1 regulatory subunit 3C [K07189]
  110404563: protein phosphatase 1 regulatory subunit 3E-like [K07189]
  PPP1R3D (110408137): protein phosphatase 1 regulatory subunit 3D [K07189]
  PHKG1 (110407838): phosphorylase b kinase gamma catalytic chain, skeletal muscle/heart isoform [K00871; EC 2.7.11.19]
  PHKA1 (110403030): phosphorylase b kinase regulatory subunit alpha, skeletal muscle isoform isoform X1 [K07190]
  PHKB (110404225): phosphorylase b kinase regulatory subunit beta isoform X1 [K07190]
  PHKA2 (110404712): phosphorylase b kinase regulatory subunit alpha, liver isoform isoform X1 [K07190]
  110392216: calmodulin, striated muscle [K02183]
  CALM2 (110396315): calmodulin-2 [K02183]
  CALM1 (110401188): calmodulin-1 [K02183]
  CALML4 (110403952): calmodulin-like protein 4 [K02183]
  PYGB (110395559): glycogen phosphorylase, brain form isoform X1 [K00688; EC 2.4.1.1]
  PYGL (110401574): glycogen phosphorylase, liver form [K00688; EC 2.4.1.1]
  PDE3B (110401246): cGMP-inhibited 3',5'-cyclic phosphodiesterase [K13296; EC 3.1.4.17]
  PRKACB (110402971): cAMP-dependent protein kinase catalytic subunit beta isoform X1 [K04345; EC 2.7.11.11]
  PRKAR2B (110392375): cAMP-dependent protein kinase type II-beta regulatory subunit [K04739]
  PRKAR2A (110404838): cAMP-dependent protein kinase type II-alpha regulatory subunit [K04739]
  PRKAR1B (110405992): cAMP-dependent protein kinase type I-beta regulatory subunit [K04739]
  PRKAR1A (110407201): cAMP-dependent protein kinase type I-alpha regulatory subunit [K04739]
  PRKCZ (110408649): protein kinase [K18952; EC 2.7.11.13]

[Compounds on the reference map, across all species]
D-Glucose; Starch; 3',5'-Cyclic AMP; Phosphatidylinositol-3,4,5-trisphosphate

Name of this pathway: Insulin signaling pathway - Numida meleagris (helmeted guineafowl)
KEGG pathway nmel04910
Class: Organismal Systems > Endocrine system

Insulin binding to its receptor results in the tyrosine phosphorylation of insulin receptor substrates (IRS) by the insulin receptor tyrosine kinase (INSR). This allows association of IRSs with the regulatory subunit of phosphoinositide 3-kinase (PI3K). PI3K activates 3-phosphoinositide-dependent protein kinase 1 (PDK1), which activates Akt, a serine kinase. Akt in turn deactivates glycogen synthase kinase 3 (GSK-3), leading to activation of glycogen synthase (GYS) and thus glycogen synthesis. Activation of Akt also results in the translocation of GLUT4 vesicles from their intracellular pool to the plasma membrane, where they allow uptake of glucose into the cell. Akt also leads to mTOR-mediated activation of protein synthesis by eIF4 and p70S6K. The translocation of GLUT4 protein is also elicited through the CAP/Cbl/TC10 pathway, once Cbl is phosphorylated by INSR. Other signal transduction proteins interact with IRS including GRB2. GRB2 is part of the cascade including SOS, RAS, RAF and MEK that leads to activation of mitogen-activated protein kinase (MAPK) and mitogenic responses in the form of gene transcription. SHC is another substrate of INSR. When tyrosine phosphorylated, SHC associates with GRB2 and can thus activate the RAS/MAPK pathway independently of IRS-1.

[Related pathways]
  Glycolysis / Gluconeogenesis; Fatty acid biosynthesis; Starch and sucrose metabolism; MAPK signaling pathway; Phosphatidylinositol signaling system; Apoptosis
